GMP biosynthesis in Flavobacterium cupreum

Class: Purine metabolism. Proteins placed by automatic annotation (unreviewed entries).

Sub-pathway: GMP from XMP (L-Gln route)
Step 1 of 1: GMP synthase (glutamine-hydrolyzing) (EC 6.3.5.2). Genes: guaA (D0817_03675, A0A434ABS4)
  XMP + L-glutamine + ATP + H2O = GMP + L-glutamate + AMP + diphosphate + 2 H(+) [RHEA:11680]
